Tetrahydrofolate interconversion in Kocuria sediminis

Class: One-carbon metabolism. Proteins placed by automatic annotation (unreviewed entries).

Member: glycine hydroxymethyltransferase (EC 2.1.2.1). Genes: glyA (GMA12_05145, A0A6N8GHZ3), glyA (GMA12_14130, A0A6N8GPN9), glyA (GMA12_17610, A0A6N8GVH8)
  (6R)-5,10-methylene-5,6,7,8-tetrahydrofolate + glycine + H2O = (6S)-5,6,7,8-tetrahydrofolate + L-serine [RHEA:15481]
Member: methylenetetrahydrofolate reductase (NADH) (EC 1.5.1.54); methylenetetrahydrofolate reductase [NAD(P)H] (EC 1.5.1.20). Genes: GMA12_09190 (A0A6N8GKN7)
  (6S)-5-methyl-5,6,7,8-tetrahydrofolate + NAD(+) = (6R)-5,10-methylene-5,6,7,8-tetrahydrofolate + NADH + H(+) [RHEA:19821]
Member: methylenetetrahydrofolate dehydrogenase (NADP(+)) (EC 1.5.1.5); methenyltetrahydrofolate cyclohydrolase (EC 3.5.4.9). Genes: folD (GMA12_05140, A0A6N8GJU9)
  (6R)-5,10-methylene-5,6,7,8-tetrahydrofolate + NADP(+) = (6R)-5,10-methenyltetrahydrofolate + NADPH [RHEA:22812]
  (6R)-5,10-methenyltetrahydrofolate + H2O = (6R)-10-formyltetrahydrofolate + H(+) [RHEA:23700]
Member: methenyltetrahydrofolate cyclohydrolase (EC 3.5.4.9); methylenetetrahydrofolate dehydrogenase (NADP(+)) (EC 1.5.1.5). Genes: folD (GMA12_17625, A0A6N8GPW7)
  (6R)-5,10-methenyltetrahydrofolate + H2O = (6R)-10-formyltetrahydrofolate + H(+) [RHEA:23700]
  (6R)-5,10-methylene-5,6,7,8-tetrahydrofolate + NADP(+) = (6R)-5,10-methenyltetrahydrofolate + NADPH [RHEA:22812]
